# Protein homeostasis > ubiquitin-proteasome system > 26S proteasome > 19S regulatory particle

Organism: Medicago truncatula
Source: MapMan bin assignment (PLAZA 5.0)

Protein homeostasis > ubiquitin-proteasome system > 26S proteasome > 19S regulatory particle > ATPase components (10):
- Medtr1g069105
- Medtr1g083330
- Medtr1g095660
- Medtr3g062510
- Medtr3g112260
- Medtr3g117230
- Medtr4g033235
- Medtr4g094270
- Medtr7g099640
- Medtr8g023550

Protein homeostasis > ubiquitin-proteasome system > 26S proteasome > 19S regulatory particle > non-ATPase components (21):
Medtr1g009010, Medtr1g016750, Medtr1g019930, Medtr1g026030, Medtr2g017680, Medtr2g067250, Medtr3g070180, Medtr3g109300, Medtr3g114480, Medtr4g078780, Medtr4g104080, Medtr5g022440, Medtr5g027960, Medtr5g081980, Medtr8g046560, Medtr8g075390, Medtr8g092390, Medtr8g092450, Medtr8g101230, Medtr8g106120, Medtr8g464820

Identifier: 19.2.5.2
Parent bin: Protein homeostasis > ubiquitin-proteasome system > 26S proteasome
Child terms with annotated genes: Protein homeostasis > ubiquitin-proteasome system > 26S proteasome > 19S regulatory particle > ATPase components (10); Protein homeostasis > ubiquitin-proteasome system > 26S proteasome > 19S regulatory particle > non-ATPase components (21)
